# External stimuli response > symbiont > symbiosis signalling pathway > NSP1-NSP2 nodulation initiation complex > component NSP1

Organism: Tarenaya hassleriana
Source: MapMan bin assignment (PLAZA 5.0)

Genes assigned to this bin (1):
- THA.LOC104810367

Identifier: 26.10.1.6.1
Parent bin: External stimuli response > symbiont > symbiosis signalling pathway > NSP1-NSP2 nodulation initiation complex
